One subsystem of AGORA2 Dysgonomonas mossii DSM 22836, a genome-scale metabolic model of Dysgonomonas mossii DSM 22836, version 2.01: 14 reactions and 17 genes.

1. aconitase (half-reaction A, Citrate hydro-lyase), EC 4.2.1.3
   Citrate <=> cis-Aconitate + H2O  (cytosol)
   Genes: HMPREF9456_RS05185 and unknown gene

2. aconitase (half-reaction B, Isocitrate hydro-lyase), EC 4.2.1.3
   cis-Aconitate + H2O <=> Isocitrate  (cytosol)
   Genes: HMPREF9456_RS05185 and unknown gene

3. Oxaloacetate synthase, reversible, EC 2.3.3.1, 2.3.3.3, 4.1.3.7
   Citrate + CoA + H+ <=> Acetyl-CoA + H2O + Oxaloacetate  (cytosol)
   Genes: HMPREF9456_RS05170

4. Malate Dehydrogenase, EC 1.1.1.299, 1.1.1.37
   L-malate + NAD+ <=> H+ + NADH + Oxaloacetate  (cytosol)
   Genes: mdh [HMPREF9456_RS08405]

5. phosphoenolpyruvate carboxykinase, EC 4.1.1.49
   ATP + Oxaloacetate => ADP + CO2 + Phosphoenolpyruvate  (cytosol)
   Genes: HMPREF9456_RS07960 or HMPREF9456_RS15255 or HMPREF9456_RS02585

6. succinate dehyrdogenase, EC 1.3.99.1
   FADH2 + Ubiquinone-8 <=> FAD + Ubiquinol-8  (cytosol)
   Genes: HMPREF9456_RS09075 and HMPREF9456_RS09080

7. fumarate reductase, EC 1.3.99.1
   Fumarate + Menaquinol 8 => Menaquinone 8 + Succinate  (cytosol)
   Genes: HMPREF9456_RS09075 or (HMPREF9456_RS09075 and HMPREF9456_RS09080)

8. succinate dehydrogenase, EC 1.3.5.2
   FAD + Succinate <=> FADH2 + Fumarate  (cytosol)
   Genes: unknown gene and HMPREF9456_RS09080 and HMPREF9456_RS09075

9. fumarate reductase, EC 1.3.99.1
   2-Demethylmenaquinol 8 + Fumarate => 2-Demethylmenaquinone 8 + Succinate  (cytosol)
   Genes: HMPREF9456_RS09075 or (HMPREF9456_RS09080 and HMPREF9456_RS09075)

10. succinate dehydrogenase (irreversible), EC 1.3.5.2
   Ubiquinone-8 + Succinate => Fumarate + Ubiquinol-8  (cytosol)
   Genes: HMPREF9456_RS09075 or (HMPREF9456_RS09075 and HMPREF9456_RS09080)

11. fumarate reductase, EC 1.3.99.1
   Fumarate + Ubiquinol-8 => Ubiquinone-8 + Succinate  (cytosol)

12. succinyl-CoA synthetase (ADP-forming), EC 6.2.1.5
   ATP + CoA + Succinate <=> ADP + phosphate + Succinyl-CoA  (cytosol)
   Genes: sucC [HMPREF9456_RS08590] and sucD [HMPREF9456_RS08595]

13. 2-oxoglutarate synthase (rev), EC 1.2.7.3
   CO2 + Reduced ferredoxin + Succinyl-CoA <=> 2-Oxoglutarate + CoA + Oxidized ferredoxin + H+  (cytosol)
   Genes: (HMPREF9456_RS05085 or HMPREF9456_RS10710) or HMPREF9456_RS05075 or (HMPREF9456_RS05080 or HMPREF9456_RS10715) or HMPREF9456_RS17015

14. Fumarase, EC 4.2.1.2
   Fumarate + H2O <=> L-malate  (cytosol)
   Genes: HMPREF9456_RS12015

Subsystem: Citric acid cycle